Organism: Arabidopsis thaliana
Source: MapMan bin assignment (PLAZA 5.0)

Genes assigned to this bin (1):
- ATP3 (gamma subunit of Mt ATP synthase)

MapMan bin: Cellular respiration > oxidative phosphorylation > ATP synthase complex > peripheral MF1 subcomplex > subunit gamma
Identifier: 2.4.6.2.3
Parent bin: Cellular respiration > oxidative phosphorylation > ATP synthase complex > peripheral MF1 subcomplex
